Organism: Citrus clementina
Source: MapMan bin assignment (PLAZA 5.0)

Subunit alpha (1):
LOC18049241

Subunit beta (1):
- LOC18050642 (pyruvate dehydrogenase E1 component subunit beta-3, chloroplastic)

MapMan bin: Lipid metabolism > fatty acid biosynthesis > acetyl-CoA generation > plastidial pyruvate dehydrogenase complex > E1 pyruvate dehydrogenase subcomplex
Identifier: 5.1.2.2.1
Parent bin: Lipid metabolism > fatty acid biosynthesis > acetyl-CoA generation > plastidial pyruvate dehydrogenase complex
Child terms with annotated genes: Lipid metabolism > fatty acid biosynthesis > acetyl-CoA generation > plastidial pyruvate dehydrogenase complex > E1 pyruvate dehydrogenase subcomplex > subunit alpha (1); Lipid metabolism > fatty acid biosynthesis > acetyl-CoA generation > plastidial pyruvate dehydrogenase complex > E1 pyruvate dehydrogenase subcomplex > subunit beta (1)
